Pathway: beta-Alanine metabolism - Acidipropionibacterium virtanenii
KEGG pathway acij00410
Organism: Acidipropionibacterium virtanenii (Prokaryotes > Bacteria > Actinomycetota > Acidipropionibacterium)
Derived from the reference map by orthology, which does not show that the pathway is active here.
Class: Metabolism > Metabolism of other amino acids

## Reactions
3-Oxopropanoate => Acetyl-CoA. 3-Oxopropanoate + CoA + NAD+ <=> Acetyl-CoA + CO2 + NADH + H+ (R00705, EC 1.2.1.18, 1.2.1.27). Catalysed by malonate-semialdehyde dehydrogenase (acetylating) / methylmalonate-semialdehyde dehydrogenase: bauC (JS278_03136), iolA (JS278_00089).
3-Oxopropanoate => Acetyl-CoA. 3-Oxopropanoate + CoA + NADP+ <=> Acetyl-CoA + CO2 + NADPH + H+ (R00706, EC 1.2.1.18). Catalysed by malonate-semialdehyde dehydrogenase (acetylating) / methylmalonate-semialdehyde dehydrogenase: bauC, iolA.
beta-Alanine <=> 3-Oxopropanoate. beta-Alanine + 2-Oxoglutarate <=> 3-Oxopropanoate + L-Glutamate (R00908, EC 2.6.1.19). Catalysed by 4-aminobutyrate aminotransferase / (S)-3-amino-2-methylpropionate transaminase / 5-aminovalerate transaminase: gabT (JS278_02142).
L-Aspartate => beta-Alanine. L-Aspartate <=> beta-Alanine + CO2 (R00489, EC 4.1.1.15). Catalysed by glutamate decarboxylase: gadB (JS278_01880).
